Organism: Metallosphaera cuprina Ar-4. Proteins placed by automatic annotation (unreviewed entries).

Sub-pathway: CoA from (R)-pantothenate
Step 3 of 5: phosphopantothenoylcysteine decarboxylase (EC 4.1.1.36); phosphopantothenate--cysteine ligase (CTP) (EC 6.3.2.5). Genes: coaBC (Mcup_1928, F4G1M3)
  N-[(R)-4-phosphopantothenoyl]-L-cysteine + H(+) = (R)-4'-phosphopantetheine + CO2 [RHEA:16793]
  (R)-4'-phosphopantothenate + L-cysteine + CTP = N-[(R)-4-phosphopantothenoyl]-L-cysteine + CMP + diphosphate + H(+) [RHEA:19397]

Not placed at a step:
Member: 3-methyl-2-oxobutanoate hydroxymethyltransferase (EC 2.1.2.11). Genes: panB (Mcup_1488, F4FZ21)
  (6R)-5,10-methylene-5,6,7,8-tetrahydrofolate + 3-methyl-2-oxobutanoate + H2O = 2-dehydropantoate + (6S)-5,6,7,8-tetrahydrofolate [RHEA:11824]
Member: 4-phosphopantoate--beta-alanine ligase (EC 6.3.2.36). Genes: Mcup_1489 (F4FZ22)
  (R)-4-phosphopantoate + beta-alanine + ATP = (R)-4'-phosphopantothenate + AMP + diphosphate + H(+) [RHEA:27930]
Member: pantoate kinase (EC 2.7.1.169). Genes: Mcup_1490 (F4FZ23)
  (R)-pantoate + ATP = (R)-4-phosphopantoate + ADP + H(+) [RHEA:28246]

Pathway: coenzyme A biosynthesis (cofactor biosynthesis) in Metallosphaera cuprina Ar-4.
